Organism: Canis lupus familiaris
Source: Rat Genome Database Pathway Ontology annotations
Evidence codes: ISO sequence orthology

Genes annotated directly: ISO from SMPDB (18):
AKR1B1, ALDOB, FBP1, FCSK, FPGT, GFUS, GMDS, GMPPB, HK1, KHK, LOC102157295, MPI, PFKFB1, PFKL, PHPT1, PMM1, SORD, TPI1

Pathway: hereditary fructose intolerance syndrome pathway
An autosomal recessive disorder resulting from alterations in fructose metabolism and due to defects in the fructose-1-phosphate aldolase enzyme.
Identifier: PW:0002101
Synonyms: fructose intolerance pathway
Parent terms: is a inborn error of fructose metabolism pathway
